A KEGG organism pathway
Organism: Helicobacter felis (Prokaryotes > Bacteria > Campylobacterota > Helicobacter)
The steps and any description are KEGG's general ones. This genome's genes are matched to them by orthology.

[Reaction sequence 1]
1) IMP => Xanthosine 5'-phosphate. IMP + NAD+ + H2O <=> Xanthosine 5'-phosphate + NADH + H+ (R01130, EC 1.1.1.205). Catalysed by IMP dehydrogenase: guaB (HFELIS_07500).
2) Xanthosine 5'-phosphate => GMP. ATP + Xanthosine 5'-phosphate + Ammonia <=> AMP + Diphosphate + GMP (R01230, EC 6.3.5.2). Catalysed by GMP synthase (glutamine-hydrolysing): guaA (HFELIS_15430). Alternatively: ATP + Xanthosine 5'-phosphate + L-Glutamine + H2O <=> AMP + Diphosphate + GMP + L-Glutamate (R01231, EC 6.3.5.2). Catalysed by GMP synthase (glutamine-hydrolysing): guaA.
3) GMP <=> GDP. ATP + GMP <=> ADP + GDP (R00332, EC 2.7.4.8). Catalysed by guanylate kinase: gmk (HFELIS_15290).
4) GDP <=> GTP. ATP + GDP <=> ADP + GTP (R00330, EC 2.7.4.6). Catalysed by nucleoside-diphosphate kinase: ndk (HFELIS_03280).

[Reaction sequence 2]
1) IMP => N6-(1,2-Dicarboxyethyl)-AMP. GTP + IMP + L-Aspartate <=> GDP + Orthophosphate + N6-(1,2-Dicarboxyethyl)-AMP (R01135, EC 6.3.4.4). Catalysed by adenylosuccinate synthase: purA (HFELIS_14950).
2) N6-(1,2-Dicarboxyethyl)-AMP => AMP. N6-(1,2-Dicarboxyethyl)-AMP <=> Fumarate + AMP (R01083, EC 4.3.2.2). Catalysed by adenylosuccinate lyase: purB (HFELIS_07830).
3) AMP <=> ADP. ATP + AMP <=> 2 ADP (R00127, EC 2.7.4.3). Catalysed by adenylate kinase: adk (HFELIS_05010).
4) ADP <=> ATP. ATP + NDP <=> ADP + Nucleoside triphosphate (R00331, EC 2.7.4.6). Catalysed by nucleoside-diphosphate kinase: ndk.

[Reaction sequence 3]
1) ADP => dADP. dADP + Thioredoxin disulfide + H2O <=> Thioredoxin + ADP (R02017, EC 1.17.4.1). Catalysed by ribonucleoside-diphosphate reductase alpha chain: nrdA (HFELIS_02780); ribonucleoside-diphosphate reductase beta chain: nrdB (HFELIS_01920).
2) dADP <=> dATP. ATP + dADP <=> ADP + dATP (R01137, EC 2.7.4.6). Catalysed by nucleoside-diphosphate kinase: ndk.
3) New starting compound: GDP => dGDP. dGDP + Thioredoxin disulfide + H2O <=> GDP + Thioredoxin (R02019, EC 1.17.4.1). Catalysed by ribonucleoside-diphosphate reductase alpha chain: nrdA; ribonucleoside-diphosphate reductase beta chain: nrdB.
4) dGDP <=> dGTP. ATP + dGDP <=> ADP + dGTP (R01857, EC 2.7.4.6). Catalysed by nucleoside-diphosphate kinase: ndk.
5) New starting compound: CDP => dCDP. dCDP + Thioredoxin disulfide + H2O <=> Thioredoxin + CDP (R02024, EC 1.17.4.1). Catalysed by ribonucleoside-diphosphate reductase alpha chain: nrdA; ribonucleoside-diphosphate reductase beta chain: nrdB.
6) dCDP => dCTP. ATP + dCDP <=> ADP + dCTP (R02326, EC 2.7.4.6). Catalysed by nucleoside-diphosphate kinase: ndk.
7) New starting compound: UDP => dUDP. dUDP + Thioredoxin disulfide + H2O <=> Thioredoxin + UDP (R02018, EC 1.17.4.1). Catalysed by ribonucleoside-diphosphate reductase alpha chain: nrdA; ribonucleoside-diphosphate reductase beta chain: nrdB.
8) dUDP => dUTP. ATP + dUDP <=> ADP + dUTP (R02331, EC 2.7.4.6). Catalysed by nucleoside-diphosphate kinase: ndk.

[Reaction sequence 4 (genes listed for only part of it)]
1) 5-Phospho-alpha-D-ribose 1-diphosphate + L-Glutamine => 5-Phosphoribosylamine. 5-Phosphoribosylamine + Diphosphate + L-Glutamate <=> L-Glutamine + 5-Phospho-alpha-D-ribose 1-diphosphate + H2O (R01072, EC 2.4.2.14). Catalysed by amidophosphoribosyltransferase: purF (HFELIS_06440).
2) 5-Phosphoribosylamine => 5'-Phosphoribosylglycinamide. ATP + 5-Phosphoribosylamine + Glycine <=> ADP + Orthophosphate + 5'-Phosphoribosylglycinamide (R04144, EC 6.3.4.13). Catalysed by phosphoribosylamine---glycine ligase: purD (HFELIS_03010), HFELIS_06480.
3) 5'-Phosphoribosylglycinamide => 5'-Phosphoribosyl-N-formylglycinamide. 10-Formyltetrahydrofolate + 5'-Phosphoribosylglycinamide <=> Tetrahydrofolate + 5'-Phosphoribosyl-N-formylglycinamide (R04325, EC 2.1.2.2). Catalysed by phosphoribosylglycinamide formyltransferase 1: HFELIS_01240.
4) 5'-Phosphoribosyl-N-formylglycinamide => 2-(Formamido)-N1-(5'-phosphoribosyl)acetamidine. ATP + 5'-Phosphoribosyl-N-formylglycinamide + L-Glutamine + H2O <=> ADP + Orthophosphate + 2-(Formamido)-N1-(5'-phosphoribosyl)acetamidine + L-Glutamate (R04463, EC 6.3.5.3). Catalysed by phosphoribosylformylglycinamidine synthase: HFELIS_06490.
5) 2-(Formamido)-N1-(5'-phosphoribosyl)acetamidine => Aminoimidazole ribotide. ATP + 2-(Formamido)-N1-(5'-phosphoribosyl)acetamidine <=> ADP + Orthophosphate + Aminoimidazole ribotide (R04208, EC 6.3.3.1). Catalysed by phosphoribosylformylglycinamidine cyclo-ligase: purM (HFELIS_06450).
6) Aminoimidazole ribotide => 5-Carboxyamino-1-(5-phospho-D-ribosyl)imidazole. Reaction R07404. No gene is listed for this step.
7) 5-Carboxyamino-1-(5-phospho-D-ribosyl)imidazole <=> 1-(5-Phospho-D-ribosyl)-5-amino-4-imidazolecarboxylate (R07405, EC 5.4.99.18). Catalysed by 5-(carboxyamino)imidazole ribonucleotide mutase: purE (HFELIS_06420).
8) 1-(5-Phospho-D-ribosyl)-5-amino-4-imidazolecarboxylate <=> 1-(5'-Phosphoribosyl)-5-amino-4-(N-succinocarboxamide)-imidazole. ATP + 1-(5-Phospho-D-ribosyl)-5-amino-4-imidazolecarboxylate + L-Aspartate <=> ADP + Orthophosphate + 1-(5'-Phosphoribosyl)-5-amino-4-(N-succinocarboxamide)-imidazole (R04591, EC 6.3.2.6). Catalysed by phosphoribosylaminoimidazole-succinocarboxamide synthase: purC (HFELIS_06430).
9) 1-(5'-Phosphoribosyl)-5-amino-4-(N-succinocarboxamide)-imidazole <=> 1-(5'-Phosphoribosyl)-5-amino-4-imidazolecarboxamide. 1-(5'-Phosphoribosyl)-5-amino-4-(N-succinocarboxamide)-imidazole <=> Fumarate + 1-(5'-Phosphoribosyl)-5-amino-4-imidazolecarboxamide (R04559, EC 4.3.2.2). Catalysed by adenylosuccinate lyase: purB.
10) 1-(5'-Phosphoribosyl)-5-amino-4-imidazolecarboxamide => 1-(5'-Phosphoribosyl)-5-formamido-4-imidazolecarboxamide. 10-Formyltetrahydrofolate + 1-(5'-Phosphoribosyl)-5-amino-4-imidazolecarboxamide <=> Tetrahydrofolate + 1-(5'-Phosphoribosyl)-5-formamido-4-imidazolecarboxamide (R04560, EC 2.1.2.3). Catalysed by phosphoribosylaminoimidazolecarboxamide formyltransferase / IMP cyclohydrolase: HFELIS_06470.
11) 1-(5'-Phosphoribosyl)-5-formamido-4-imidazolecarboxamide <=> IMP. IMP + H2O <=> 1-(5'-Phosphoribosyl)-5-formamido-4-imidazolecarboxamide (R01127, EC 3.5.4.10). Catalysed by phosphoribosylaminoimidazolecarboxamide formyltransferase / IMP cyclohydrolase: HFELIS_06470.

[Further reactions]
IMP => Inosine. IMP + H2O <=> Inosine + Orthophosphate (R01126, EC 3.1.3.5). Catalysed by 5'/3'-nucleotidase: surE (HFELIS_05140).
AMP => Adenosine. AMP + H2O <=> Adenosine + Orthophosphate (R00183, EC 3.1.3.5). Catalysed by 5'/3'-nucleotidase: surE.
GMP => Guanosine. GMP + H2O <=> Guanosine + Orthophosphate (R01227, EC 3.1.3.5). Catalysed by 5'/3'-nucleotidase: surE.
D-Ribose 5-phosphate => 5-Phospho-alpha-D-ribose 1-diphosphate. ATP + D-Ribose 5-phosphate <=> AMP + 5-Phospho-alpha-D-ribose 1-diphosphate (R01049, EC 2.7.6.1). Catalysed by ribose-phosphate pyrophosphokinase: prsA (HFELIS_14940).
1-(5'-Phosphoribosyl)-5-amino-4-imidazolecarboxamide <=> 5-Amino-4-imidazolecarboxyamide. 1-(5'-Phosphoribosyl)-5-amino-4-imidazolecarboxamide + Diphosphate <=> 5-Amino-4-imidazolecarboxyamide + 5-Phospho-alpha-D-ribose 1-diphosphate (R04378, EC 2.4.2.7). Catalysed by adenine phosphoribosyltransferase: apt (HFELIS_02320).
dAMP <=> dADP. ATP + dAMP <=> ADP + dADP (R01547, EC 2.7.4.3). Catalysed by adenylate kinase: adk.
dAMP <=> Deoxyadenosine. dAMP + H2O <=> Deoxyadenosine + Orthophosphate (R02088, EC 3.1.3.5). Catalysed by 5'/3'-nucleotidase: surE.
AMP <=> Adenine. AMP + Diphosphate <=> Adenine + 5-Phospho-alpha-D-ribose 1-diphosphate (R00190, EC 2.4.2.7). Catalysed by adenine phosphoribosyltransferase: apt.
Xanthine => Xanthosine 5'-phosphate. Xanthosine 5'-phosphate + Diphosphate <=> Xanthine + 5-Phospho-alpha-D-ribose 1-diphosphate (R02142, EC 2.4.2.22). Catalysed by xanthine phosphoribosyltransferase: HFELIS_04620.
Xanthosine 5'-phosphate => Xanthosine. Xanthosine 5'-phosphate + H2O <=> Xanthosine + Orthophosphate (R02719, EC 3.1.3.5). Catalysed by 5'/3'-nucleotidase: surE.
Urea => HCO3- + Ammonia. Urea + 2 H2O <=> HCO3- + 2 Ammonia (R13420, EC 3.5.1.5). Catalysed by urease subunit alpha: ureB (HFELIS_11980), ureB2 (HFELIS_13570); urease subunit gamma/beta: ureA (HFELIS_11970), ureA2 (HFELIS_13560).
ADP => P1,P4-Bis(5'-adenosyl)tetraphosphate. ADP + ATP <=> Orthophosphate + P1,P4-Bis(5'-adenosyl)tetraphosphate (R00126, EC 2.7.7.53). Catalysed by ATP adenylyltransferase: HFELIS_14930.
Guanine => GMP. GMP + Diphosphate <=> Guanine + 5-Phospho-alpha-D-ribose 1-diphosphate (R01229, EC 2.4.2.22). Catalysed by xanthine phosphoribosyltransferase: HFELIS_04620.
dGTP => dGMP. dGTP + H2O <=> dGMP + Diphosphate (R01855, EC 3.6.1.-). Catalysed by XTP/dITP diphosphohydrolase: HFELIS_09420.
dGMP <=> Deoxyguanosine. dGMP + H2O <=> Deoxyguanosine + Orthophosphate (R01968, EC 3.1.3.5). Catalysed by 5'/3'-nucleotidase: surE.
dGMP <=> dGDP. ATP + dGMP <=> ADP + dGDP (R02090, EC 2.7.4.8). Catalysed by guanylate kinase: gmk.
N6-Succino-2-amino-2'-deoxyadenylate => dZMP. N6-Succino-2-amino-2'-deoxyadenylate <=> dZMP + Fumarate (R12851, EC 4.3.2.2). Catalysed by adenylosuccinate lyase: purB.
dZMP => dZDP. dZMP + ATP <=> dZDP + ADP (R12852, EC 2.7.4.8). Catalysed by guanylate kinase: gmk.
dZDP => dZTP. dZDP + ATP <=> dZTP + ADP (R12853, EC 2.7.4.6). Catalysed by nucleoside-diphosphate kinase: ndk.
GTP => Guanosine 3'-diphosphate 5'-triphosphate. ATP + GTP <=> AMP + Guanosine 3'-diphosphate 5'-triphosphate (R00429, EC 2.7.6.5). Catalysed by GTP diphosphokinase / guanosine-3',5'-bis(diphosphate) 3'-diphosphatase: spoT (HFELIS_03620).
Guanosine 3'-diphosphate 5'-triphosphate <=> Guanosine 3',5'-bis(diphosphate). Guanosine 3'-diphosphate 5'-triphosphate + H2O <=> Guanosine 3',5'-bis(diphosphate) + Orthophosphate (R03409, EC 3.6.1.11, 3.6.1.40). Catalysed by exopolyphosphatase / guanosine-5'-triphosphate,3'-diphosphate pyrophosphatase: HFELIS_06670.
Guanosine 3',5'-bis(diphosphate) <=> GDP. Guanosine 3',5'-bis(diphosphate) + H2O <=> GDP + Diphosphate (R00336, EC 3.1.7.2). Catalysed by GTP diphosphokinase / guanosine-3',5'-bis(diphosphate) 3'-diphosphatase: spoT.
IDP <=> ITP. ATP + IDP <=> ADP + ITP (R00722, EC 2.7.4.6). Catalysed by nucleoside-diphosphate kinase: ndk.
ITP => IMP. ITP + H2O <=> IMP + Diphosphate (R00720, EC 3.6.1.66). Catalysed by XTP/dITP diphosphohydrolase: HFELIS_09420.
alpha-D-Ribose 1-phosphate <=> D-Ribose 5-phosphate (R01057, EC 5.4.2.2). Catalysed by phosphomannomutase / phosphoglucomutase: HFELIS_08330.
XTP => Xanthosine 5'-phosphate. XTP + H2O <=> Xanthosine 5'-phosphate + Diphosphate (R02720, EC 3.6.1.66). Catalysed by XTP/dITP diphosphohydrolase: HFELIS_09420.
dIDP <=> dITP. ATP + dIDP <=> ADP + dITP (R03530, EC 2.7.4.6). Catalysed by nucleoside-diphosphate kinase: ndk.
dITP => 2'-Deoxyinosine 5'-phosphate. dITP + H2O <=> 2'-Deoxyinosine 5'-phosphate + Diphosphate (R03531, EC 3.6.1.66). Catalysed by XTP/dITP diphosphohydrolase: HFELIS_09420.
3'-AMP => Adenosine. 3'-AMP + H2O <=> Adenosine + Orthophosphate (R01562, EC 3.1.3.6). Catalysed by 5'/3'-nucleotidase: surE.
Guanosine 3'-phosphate => Guanosine. Guanosine 3'-phosphate + H2O <=> Guanosine + Orthophosphate (R02148, EC 3.1.3.6). Catalysed by 5'/3'-nucleotidase: surE.
Adenylyl sulfate => P1,P4-Bis(5'-adenosyl)tetraphosphate. Adenylyl sulfate + ATP <=> Sulfate + P1,P4-Bis(5'-adenosyl)tetraphosphate (R01618, EC 2.7.7.53). Catalysed by ATP adenylyltransferase: HFELIS_14930.

The pathway described above: Purine metabolism - Helicobacter felis
KEGG pathway hfe00230
Class: Metabolism > Nucleotide metabolism

[Modules complete in this genome]
Adenine ribonucleotide biosynthesis, IMP => ADP,ATP (M00049)
Guanine ribonucleotide biosynthesis, IMP => GDP,GTP (M00050)
Deoxyribonucleotide biosynthesis, ADP/GDP/CDP/UDP => dATP/dGTP/dCTP/dUTP (M00053)
PRPP biosynthesis, ribose-5P => PRPP (M00005)
